NAD(+) biosynthesis in Desulfobacter postgatei 2ac9

Class: Cofactor biosynthesis. Proteins placed by automatic annotation (unreviewed entries).

Sub-pathway: iminoaspartate from L-aspartate (oxidase route)
Step 1 of 1: L-aspartate oxidase (EC 1.4.3.16). Genes: DespoDRAFT_01756 (I5B2G0)
  L-aspartate + O2 = iminosuccinate + H2O2 [RHEA:25876]

Sub-pathway: nicotinate D-ribonucleotide from nicotinate
Step 1 of 1: nicotinate phosphoribosyltransferase (EC 6.3.4.21). Genes: pncB (DespoDRAFT_00303, I5AYM1)
  5-phospho-alpha-D-ribose 1-diphosphate + nicotinate + ATP + H2O = nicotinate beta-D-ribonucleotide + ADP + phosphate + diphosphate [RHEA:36163]

Sub-pathway: nicotinate D-ribonucleotide from quinolinate
Step 1 of 1: nicotinate-nucleotide diphosphorylase (carboxylating) (EC 2.4.2.19). Genes: DespoDRAFT_03487 (I5B6Y6)
  nicotinate beta-D-ribonucleotide + CO2 + diphosphate = quinolinate + 5-phospho-alpha-D-ribose 1-diphosphate + 2 H(+) [RHEA:12733]

Sub-pathway: deamido-NAD(+) from nicotinate D-ribonucleotide
Step 1 of 1: nicotinate-nucleotide adenylyltransferase (EC 2.7.7.18). Genes: nadD (DespoDRAFT_03009, I5B5Q7)
  nicotinate beta-D-ribonucleotide + ATP + H(+) = deamido-NAD(+) + diphosphate [RHEA:22860]

Sub-pathway: NAD(+) from deamido-NAD(+) (ammonia route)
Step 1 of 1: NAD(+) synthase (EC 6.3.1.5). Genes: DespoDRAFT_02390 (I5B434)
  deamido-NAD(+) + NH4(+) + ATP = AMP + diphosphate + NAD(+) + H(+) [RHEA:21188]

Not placed at a step:
Other members. Genes: DespoDRAFT_00466 (I5AZ22)
